EMBL GEMs Streptomyces melanosporofaciens DSM 40318: Polyprenyl Metabolism
Organism: Streptomyces melanosporofaciens DSM 40318
5 reactions and 3 genes.
The model file names no subsystems; reactions are grouped by the subsystem or pathway that their identifiers have in BiGG, VMH, KEGG or MetaCyc, so a group may be only a fragment of its pathway.

- Farnesyl diphosphate + 7 Isopentenyl diphosphate -> 7 Diphosphate + (E,E,E,E,E,E,E,Z,Z) Decaprenyl diphosphate in the cytosol. DCPDPS, no gene assigned.
- Isopentenyl diphosphate + (E,E,E,E,E,E,E,Z,Z) Decaprenyl diphosphate -> Diphosphate + Undecaprenyl diphosphate in the cytosol. UDPDPS2, encoded by WP_093461663.1.
- Farnesyl diphosphate + 7 Isopentenyl diphosphate -> 7 Diphosphate + All trans Decaprenyl diphosphate in the cytosol. Decaprenyl synthase (EC 2.5.1.91), no gene assigned.
- Isopentenyl diphosphate + All trans Decaprenyl diphosphate -> Diphosphate + Undecaprenyl diphosphate in the cytosol. Undecaprenyl-diphosphate synthase, encoded by WP_093461663.1 or WP_093466839.1.
- 2-C-methyl-D-erythritol 2,4-cyclodiphosphate + H+ -> 1-hydroxy-2-methyl-2-(E)-butenyl 4-diphosphate + H2O in the cytosol. 2C-methyl-D-erythritol 2,4 cyclodiphosphate dehydratase, encoded by WP_093465035.1.